# Coenzyme metabolism > iron-sulfur cluster assembly machinery > plastidial SUF system

Organism: Physcomitrium patens
Source: MapMan bin assignment (MapMan store resource 542)

Coenzyme metabolism > iron-sulfur cluster assembly machinery > plastidial SUF system > assembly phase (15):
pp3c12_11290v3.1, pp3c14_14790v3.1, pp3c17_22300v3.1, pp3c19_13280v3.1, pp3c19_15510v3.1, pp3c1_9330v3.1, pp3c22_13970v3.1, pp3c23_8390v3.1, pp3c24_10350v3.1, pp3c24_14100v3.1, pp3c2_37190v3.1, pp3c4_5260v3.1, pp3c5_25080v3.1, pp3c6_3890v3.1, pp3c8_18520v3.1

Coenzyme metabolism > iron-sulfur cluster assembly machinery > plastidial SUF system > transfer phase (7):
pp3c14_19650v3.1 pp3c14_20400v3.1 pp3c19_20070v3.1 pp3c1_29460v3.1 pp3c2_12660v3.1 pp3c2_23200v3.1 pp3c9_20800v3.1

Coenzyme metabolism > iron-sulfur cluster assembly machinery > plastidial SUF system > export machinery (2):
pp3c23_14000v3.1, pp3c24_720v3.1

Identifier: 7.11.1
Parent bin: Coenzyme metabolism > iron-sulfur cluster assembly machinery
Child terms with annotated genes: Coenzyme metabolism > iron-sulfur cluster assembly machinery > plastidial SUF system > assembly phase (15); Coenzyme metabolism > iron-sulfur cluster assembly machinery > plastidial SUF system > transfer phase (7); Coenzyme metabolism > iron-sulfur cluster assembly machinery > plastidial SUF system > export machinery (2)
